# O-Antigen nucleotide sugar biosynthesis - Thalassotalea psychrophila
KEGG pathway tpsy00541
Organism: Thalassotalea psychrophila (Prokaryotes > Bacteria > other Gammaproteobacteria > Thalassotalea)
Genes are placed on KEGG's reference pathway by orthology. The organism may not use every step.
Only part of this genome's gene assignments is listed here.
Class: Metabolism > Glycan biosynthesis and metabolism

CMP-KDO biosynthesis, ribulose-5P => CMP-KDO (module M00063, complete in this genome)
1. D-Ribulose 5-phosphate <=> D-Arabinose 5-phosphate. D-Arabinose 5-phosphate <=> D-Ribulose 5-phosphate (R01530, EC 5.3.1.13). Catalysed by arabinose-5-phosphate isomerase: RGQ13_02835.
2. D-Arabinose 5-phosphate => 3-Deoxy-D-manno-octulosonate 8-phosphate. 3-Deoxy-D-manno-octulosonate 8-phosphate + Orthophosphate <=> Phosphoenolpyruvate + D-Arabinose 5-phosphate + H2O (R03254, EC 2.5.1.55). Catalysed by 2-dehydro-3-deoxyphosphooctonate aldolase (KDO 8-P synthase): kdsA (RGQ13_06930).
3. 3-Deoxy-D-manno-octulosonate 8-phosphate => 3-Deoxy-D-manno-octulosonate. 3-Deoxy-D-manno-octulosonate 8-phosphate + H2O <=> 3-Deoxy-D-manno-octulosonate + Orthophosphate (R03350, EC 3.1.3.45). Catalysed by 3-deoxy-D-manno-octulosonate 8-phosphate phosphatase (KDO 8-P phosphatase): kdsC (RGQ13_02830).
4. 3-Deoxy-D-manno-octulosonate => CMP-3-deoxy-D-manno-octulosonate. CTP + 3-Deoxy-D-manno-octulosonate <=> Diphosphate + CMP-3-deoxy-D-manno-octulosonate (R03351, EC 2.7.7.38). Catalysed by 3-deoxy-manno-octulosonate cytidylyltransferase (CMP-KDO synthetase): kdsB (RGQ13_06785).

dTDP-L-Rha biosynthesis, Glc-1P => dTDP-L-Rha (module M00793, complete in this genome)
1. D-Glucose 1-phosphate => dTDP-glucose. dTTP + D-Glucose 1-phosphate <=> Diphosphate + dTDP-glucose (R02328, EC 2.7.7.24). Catalysed by glucose-1-phosphate thymidylyltransferase: rfbA (RGQ13_14420).
2. dTDP-glucose => dTDP-4-oxo-6-deoxy-D-glucose. dTDP-glucose <=> dTDP-4-oxo-6-deoxy-D-glucose + H2O (R06513, EC 4.2.1.46). Catalysed by dTDP-glucose 4,6-dehydratase: rfbB (RGQ13_14405).
3. dTDP-4-oxo-6-deoxy-D-glucose <=> dTDP-4-dehydro-beta-L-rhamnose (R06514, EC 5.1.3.13). Catalysed by dTDP-4-dehydrorhamnose 3,5-epimerase: rfbC (RGQ13_14415).
4. dTDP-4-dehydro-beta-L-rhamnose => dTDP-L-rhamnose. dTDP-L-rhamnose + NADP+ <=> dTDP-4-dehydro-beta-L-rhamnose + NADPH + H+ (R02777, EC 1.1.1.133). Catalysed by dTDP-4-dehydrorhamnose reductase: rfbD (RGQ13_14410).

UDP-QuiNAc biosynthesis, UDP-GlcNAc => UDP-QuiNAc (module M01009, complete in this genome)
1. UDP-N-acetyl-alpha-D-glucosamine => UDP-2-acetamido-4-dehydro-2,6-dideoxyglucose. UDP-N-acetyl-alpha-D-glucosamine <=> UDP-2-acetamido-4-dehydro-2,6-dideoxyglucose + H2O (R10266, EC 4.2.1.135). Catalysed by UDP-N-acetylglucosamine 4,6-dehydratase: RGQ13_13865.
2. UDP-2-acetamido-4-dehydro-2,6-dideoxyglucose => UDP-2-acetamido-2,6-dideoxy-alpha-D-glucose. UDP-2-acetamido-4-dehydro-2,6-dideoxyglucose + NADPH + H+ <=> UDP-2-acetamido-2,6-dideoxy-alpha-D-glucose + NADP+ (R12556, EC 1.1.1.426). Catalysed by UDP-N-acetyl-alpha-D-quinovosamine dehydrogenase: RGQ13_13840. Alternatively: UDP-2-acetamido-4-dehydro-2,6-dideoxyglucose + NADH + H+ <=> UDP-2-acetamido-2,6-dideoxy-alpha-D-glucose + NAD+ (R12760, EC 1.1.1.426). Catalysed by UDP-N-acetyl-alpha-D-quinovosamine dehydrogenase: RGQ13_13840.

GDP-L-Fuc biosynthesis, GDP-Man => GDP-L-Fuc (module M01016, complete in this genome)
1. GDP-mannose => GDP-4-dehydro-6-deoxy-D-mannose. GDP-mannose <=> GDP-4-dehydro-6-deoxy-D-mannose + H2O (R00888, EC 4.2.1.47). Catalysed by GDPmannose 4,6-dehydratase: gmd (RGQ13_13725), gmd (RGQ13_14360).
2. GDP-4-dehydro-6-deoxy-D-mannose => GDP-L-fucose. GDP-L-fucose + NADP+ <=> GDP-4-dehydro-6-deoxy-D-mannose + NADPH + H+ (R05692, EC 1.1.1.271). Catalysed by GDP-L-fucose synthase: RGQ13_13720.

ADP-LDmanHep biosynthesis, sedoheptulose-7P => ADP-LDmanHep (module M00064, partly present)
1. Sedoheptulose 7-phosphate <=> D-glycero-beta-D-manno-Heptose 7-phosphate (R05645, EC 5.3.1.28). Catalysed by D-sedoheptulose 7-phosphate isomerase: RGQ13_02945.
2. D-glycero-beta-D-manno-Heptose 7-phosphate => D-glycero-beta-D-manno-Heptose 1,7-bisphosphate. ATP + D-glycero-beta-D-manno-Heptose 7-phosphate <=> ADP + D-glycero-beta-D-manno-Heptose 1,7-bisphosphate (R05646, EC 2.7.1.167). Catalysed by D-beta-D-heptose 7-phosphate kinase / D-beta-D-heptose 1-phosphate adenosyltransferase: hldE (RGQ13_16005).
3. D-glycero-beta-D-manno-Heptose 1,7-bisphosphate => D-glycero-beta-D-manno-Heptose 1-phosphate. D-glycero-beta-D-manno-Heptose 1,7-bisphosphate + H2O <=> D-glycero-beta-D-manno-Heptose 1-phosphate + Orthophosphate (R05647, EC 3.1.3.82). Catalysed by D-glycero-D-manno-heptose 1,7-bisphosphate phosphatase: gmhB (RGQ13_12565).
4. D-glycero-beta-D-manno-Heptose 1-phosphate => ADP-D-glycero-beta-D-manno-heptose. ATP + D-glycero-beta-D-manno-Heptose 1-phosphate <=> Diphosphate + ADP-D-glycero-beta-D-manno-heptose (R05644, EC 2.7.7.70). Catalysed by D-beta-D-heptose 7-phosphate kinase / D-beta-D-heptose 1-phosphate adenosyltransferase: hldE.
5. ADP-D-glycero-beta-D-manno-heptose => ADP-L-glycero-beta-D-manno-heptose. Reaction R05176.

GDP-DDmanHep biosynthesis, sedoheptulose-7P => GDP-DDmanHep (module M01028, partly present)
1. Sedoheptulose 7-phosphate <=> D-glycero-alpha-D-manno-Heptose 7-phosphate (R09769, EC 5.3.1.28). Catalysed by D-sedoheptulose 7-phosphate isomerase: RGQ13_02945.
2. D-glycero-alpha-D-manno-Heptose 7-phosphate => D-glycero-alpha-D-manno-Heptose 1,7-bisphosphate. Reaction R09770.
3. D-glycero-alpha-D-manno-Heptose 1,7-bisphosphate => D-glycero-alpha-D-manno-Heptose 1-phosphate. D-glycero-alpha-D-manno-Heptose 1,7-bisphosphate + H2O <=> D-glycero-alpha-D-manno-Heptose 1-phosphate + Orthophosphate (R09771, EC 3.1.3.83). Catalysed by D-glycero-D-manno-heptose 1,7-bisphosphate phosphatase: gmhB.
4. D-glycero-alpha-D-manno-Heptose 1-phosphate => GDP-D-glycero-alpha-D-manno-heptose. Reaction R09772.

Further reactions
- UDP-glucose => UDP-glucuronate. UDP-glucose + H2O + 2 NAD+ <=> UDP-glucuronate + 2 NADH + 2 H+ (R00286, EC 1.1.1.22). Catalysed by UDPglucose 6-dehydrogenase: RGQ13_13670.
- D-Mannose 1-phosphate <=> GDP-mannose. GTP + D-Mannose 1-phosphate <=> Diphosphate + GDP-mannose (R00885, EC 2.7.7.13). Catalysed by mannose-1-phosphate guanylyltransferase: RGQ13_13710.
- D-Glucose 1-phosphate <=> UDP-glucose. UTP + D-Glucose 1-phosphate <=> Diphosphate + UDP-glucose (R00289, EC 2.7.7.9). Catalysed by UTP--glucose-1-phosphate uridylyltransferase: galU (RGQ13_05950).
- N-Acetyl-alpha-D-glucosamine 1-phosphate => UDP-N-acetyl-alpha-D-glucosamine. UTP + N-Acetyl-alpha-D-glucosamine 1-phosphate <=> Diphosphate + UDP-N-acetyl-alpha-D-glucosamine (R00416, EC 2.7.7.23). Catalysed by bifunctional UDP-N-acetylglucosamine pyrophosphorylase / glucosamine-1-phosphate N-acetyltransferase: glmU (RGQ13_19975).

Modules complete in this genome
- CMP-KDO biosynthesis, ribulose-5P => CMP-KDO (M00063)
- dTDP-L-Rha biosynthesis, Glc-1P => dTDP-L-Rha (M00793)
- GDP-L-Fuc biosynthesis, GDP-Man => GDP-L-Fuc (M01016)
- UDP-QuiNAc biosynthesis, UDP-GlcNAc => UDP-QuiNAc (M01009)
